# Apoptosis - multiple species - Xenopus laevis (African clawed frog)
KEGG pathway xla04215
Organism: Xenopus laevis (African clawed frog) (Eukaryotes > Animals > Amphibians > Anura)
Derived from the reference map by orthology, which does not show that the pathway is active here.
Class: Cellular Processes > Cell growth and death

Apoptosis is an evolutionarily conserved process used by multicellular organisms to developmentally regulate cell number or to eliminate cells that are potentially detrimental to the organism. The major players are caspases, caspase inhibitors, members of the Bcl-2 family of pro- and anti-apoptotic proteins and adaptors of the Ced-4/APAF-1 type. Mammals, by comparison with Caenorhabditis and Drosophila, exhibit highly complex extrinsic and intrinsic pathways for apoptosis induction. However, recent analyses of whole genome sequences from cnidarians (e.g. Hydra) suggest that the caspase and Bcl-2 families were already highly complex in cnidarians and that Caenorhabditis and Drosophila lost many of the genes involved in apoptosis.

## Interactions and regulation (reference wiring, genes placed by orthology)
* tnfrsf1a.S/tnfrsf1a.L activates fadd.L/fadd.S.
* fadd.L/fadd.S activates casp8.L.
* casp8.L activates casp7.S group (casp7.S, XB5812047.L, casp7.L, 108712725 [CASP7]).
* bid.L group (bid.L, bid.S, bcl2l11.S, bcl2l11.L) inhibits bcl2.S group (bcl2.S, bcl2.L, bcl2l1.L, bcl2l1.S).
* bcl2.S group inhibits bax.L/bax.S and bak1.S.
* diablo.L/diablo.S inhibits birc2.S group (birc2.S, birc2.L, xiap.L, birc5l.S, birc5l.L, birc5.L, birc5.S).
* birc2.S group inhibits casp9.S, casp7.S group and casp3.2.L/casp3.2.S.
* casp9.S activates casp7.S group and casp3.2.L/casp3.2.S.
* htra2.S inhibits birc2.S group.
* septin4.L inhibits birc2.S group.
* cycs.L group (cycs.L, cyct.L, cyct.S, cycs.S) activates apaf1.L.
* apaf1.L activates casp9.S.
* mapk10.S group (mapk10.S, mapk10.L, mapk8.L, mapk8.S) indirectly activates apaf1.L.
* birc7.S/108702033 [BIRC7_8] inhibits casp7.S group.
* ngfr.S group (ngfr.S, ngfr.L, nradd.L, nradd.S) activates fadd.L/fadd.S.
* bcl2l1.L/bcl2l1.S inhibits bak1.S.

## Genes
* apaf1.L (444261): apoptotic peptidase activating factor 1 L homeolog [K02084]
* bax.L (108696744): apoptosis regulator BAX-like [K02159]
* bax.S (373637): BCL2-associated X protein L homeolog [K02159]
* bcl2.S (100271914): B-cell CLL/lymphoma 2 S homeolog [K02161]
* bcl2.L (108719105): apoptosis regulator Bcl-2 [K02161]
* casp3.2.L (100036910): uncharacterized protein LOC100036910 [K02187; EC 3.4.22.56]
* casp3.2.S (397720): caspase-3 [K02187; EC 3.4.22.56]
* fadd.L (108713779): FAS-associated death domain protein [K02373]
* fadd.S (496403): Fas associated via death domain S homeolog [K02373]
* bok.S (100271896): Bcl-2-related ovarian killer protein [K02561]
* bok.L (108717091): Bcl-2-related ovarian killer protein [K02561]
* ngfr.S (373821): tumor necrosis factor receptor superfamily member 16 [K02583]
* ngfr.L (398129): nerve growth factor receptor L homeolog precursor [K02583]
* nradd.L (398134): neurotrophin receptor associated death domain L homeolog precursor [K02583]
* nradd.S (432338): neurotrophin receptor associated death domain S homeolog precursor [K02583]
* tnfrsf1a.S (100137626): TNF receptor superfamily member 1A S homeolog precursor [K03158]
* tnfrsf1a.L (108696066): tumor necrosis factor receptor superfamily member 1A [K03158]
* casp7.S (100037079): caspase 7 S homeolog [K04397; EC 3.4.22.60]
* XB5812047.L (108711587): caspase-7 [K04397; EC 3.4.22.60]
* 108712725: caspase-7-like [K04397; EC 3.4.22.60]
* casp7.L (397819): caspase 7 L homeolog [K04397; EC 3.4.22.60]
* casp8.L (373559): caspase 8 L homeolog [K04398; EC 3.4.22.61]
* casp9.S (373560): caspase 9 S homeolog [K04399; EC 3.4.22.62]
* mapk10.S (108704101): mitogen-activated protein kinase 10 isoform X1 [K04440; EC 2.7.11.24]
* mapk10.L (108711504): mitogen-activated protein kinase 10 L homeolog isoform 1 [K04440; EC 2.7.11.24]
* mapk8.L (379876): mitogen-activated protein kinase 8 [K04440; EC 2.7.11.24]
* mapk8.S (398499): mitogen-activated protein kinase 8-like isoform X1 [K04440; EC 2.7.11.24]
* bcl2l1.L (108700971): apoptosis regulator R11-like [K04570]
* bcl2l1.S (398251): apoptosis regulator R11 [K04570]
* xiap.L (733235): E3 ubiquitin-protein ligase XIAP [K04725; EC 2.3.2.27]
* bid.L (108704383): BH3-interacting domain death agonist isoform X1 [K04726]
* bid.S (724076): BH3 interacting domain death agonist S homeolog [K04726]
* 108701789: beclin-1-like [K08334]
* 108702722: beclin-1 isoform X1 [K08334]
* becn1.L (444178): beclin-1 [K08334]
* htra2.S (108706463): serine protease HTRA2, mitochondrial [K08669; EC 3.4.21.108]
* birc5l.S (394382): baculoviral IAP repeat-containing protein 5.1-A [K08731]
* birc5l.L (398418): baculoviral IAP repeat-containing protein 5.1-B [K08731]
* birc5.L (398454): baculoviral IAP repeat-containing protein 5.2-B [K08731]
* birc5.S (735055): baculoviral IAP repeat containing 5 like S homeolog [K08731]
* cycs.L (108718882): cytochrome c, testis-specific [K08738]
* cyct.L (414705): cytochrome c, somatic B [K08738]
* cyct.S (443888): cytochrome c, somatic A [K08738]
* cycs.S (444530): cytochrome c, testis-specific [K08738]
* diablo.L (100049147): diablo homolog, mitochondrial precursor [K10522]
* diablo.S (108705716): diablo homolog, mitochondrial [K10522]
* birc6.L (108716679): baculoviral IAP repeat-containing protein 6 isoform X1 [K10586; EC 2.3.2.23]
* birc6.S (108717825): baculoviral IAP repeat-containing protein 6 isoform X1 [K10586; EC 2.3.2.23]
* bak1.S (734644): BCL2 antagonist/killer 1 S homeolog [K14021]
* birc2.S (100036859): uncharacterized protein LOC100036859 [K16060]
* birc2.L (446568): baculoviral IAP repeat containing 2 L homeolog [K16060]
* 108702033: baculoviral IAP repeat-containing protein 7-B isoform X1 [K16061]
* birc7.S (398387): baculoviral IAP repeat-containing protein 7-A [K16061]
* bcl2l11.S (108717788): bcl-2-like protein 11 [K16341]
* bcl2l11.L (734810): BCL2 like 11 L homeolog [K16341]
* septin4.L (108707995): septin-5 isoform X1 [K16943]
